L-proline biosynthesis in Rhodoferax aquaticus

Class: Amino-acid biosynthesis. Proteins placed by automatic annotation (unreviewed entries).

Sub-pathway: L-glutamate 5-semialdehyde from L-glutamate
Step 1 of 2: glutamate 5-kinase (EC 2.7.2.11). Genes: proB (EXZ61_16285, A0A515ESF8)
  L-glutamate + ATP = L-glutamyl 5-phosphate + ADP [RHEA:14877]
Step 2 of 2: glutamate-5-semialdehyde dehydrogenase (EC 1.2.1.41). Genes: proA (EXZ61_02835, A0A515EKJ8)
  L-glutamate 5-semialdehyde + phosphate + NADP(+) = L-glutamyl 5-phosphate + NADPH + H(+) [RHEA:19541]

Sub-pathway: L-proline from L-glutamate 5-semialdehyde
Step 1 of 1: pyrroline-5-carboxylate reductase (EC 1.5.1.2). Genes: proC (EXZ61_03190, A0A515EKR0)
  L-proline + NAD(+) = (S)-1-pyrroline-5-carboxylate + NADH + 2 H(+) [RHEA:14105]
  L-proline + NADP(+) = (S)-1-pyrroline-5-carboxylate + NADPH + 2 H(+) [RHEA:14109]
